Purine metabolism - Leptogranulimonas caecicola
KEGG pathway lcal00230
Organism: Leptogranulimonas caecicola (Prokaryotes > Bacteria > Actinomycetota > Leptogranulimonas)
The steps and any description are KEGG's general ones. This genome's genes are matched to them by orthology.
Class: Metabolism > Nucleotide metabolism

De novo purine biosynthesis, PRPP + glutamine => IMP (module M00048, partly present):
(1) 5-Phospho-alpha-D-ribose 1-diphosphate + L-Glutamine => 5-Phosphoribosylamine. 5-Phosphoribosylamine + Diphosphate + L-Glutamate <=> L-Glutamine + 5-Phospho-alpha-D-ribose 1-diphosphate + H2O (R01072, EC 2.4.2.14). Catalysed by amidophosphoribosyltransferase: purF (ATTO_00380).
(2) 5-Phosphoribosylamine => 5'-Phosphoribosylglycinamide. ATP + 5-Phosphoribosylamine + Glycine <=> ADP + Orthophosphate + 5'-Phosphoribosylglycinamide (R04144, EC 6.3.4.13). Catalysed by phosphoribosylamine---glycine ligase: purD (ATTO_00250).
(3) 5'-Phosphoribosylglycinamide => 5'-Phosphoribosyl-N-formylglycinamide. 10-Formyltetrahydrofolate + 5'-Phosphoribosylglycinamide <=> Tetrahydrofolate + 5'-Phosphoribosyl-N-formylglycinamide (R04325, EC 2.1.2.2). Catalysed by phosphoribosylglycinamide formyltransferase 1: purN (ATTO_00530).
(4) 5'-Phosphoribosyl-N-formylglycinamide => 2-(Formamido)-N1-(5'-phosphoribosyl)acetamidine. ATP + 5'-Phosphoribosyl-N-formylglycinamide + L-Glutamine + H2O <=> ADP + Orthophosphate + 2-(Formamido)-N1-(5'-phosphoribosyl)acetamidine + L-Glutamate (R04463, EC 6.3.5.3). Catalysed by phosphoribosylformylglycinamidine synthase: purL (ATTO_03400).
(5) 2-(Formamido)-N1-(5'-phosphoribosyl)acetamidine => Aminoimidazole ribotide. ATP + 2-(Formamido)-N1-(5'-phosphoribosyl)acetamidine <=> ADP + Orthophosphate + Aminoimidazole ribotide (R04208, EC 6.3.3.1). Catalysed by phosphoribosylformylglycinamidine cyclo-ligase: ATTO_00390.
(6) Aminoimidazole ribotide => 5-Carboxyamino-1-(5-phospho-D-ribosyl)imidazole. Reaction R07404. No gene is listed for this step.
(7) 5-Carboxyamino-1-(5-phospho-D-ribosyl)imidazole <=> 1-(5-Phospho-D-ribosyl)-5-amino-4-imidazolecarboxylate (R07405, EC 5.4.99.18). Catalysed by 5-(carboxyamino)imidazole ribonucleotide mutase: ATTO_00350.
(8) 1-(5-Phospho-D-ribosyl)-5-amino-4-imidazolecarboxylate <=> 1-(5'-Phosphoribosyl)-5-amino-4-(N-succinocarboxamide)-imidazole. ATP + 1-(5-Phospho-D-ribosyl)-5-amino-4-imidazolecarboxylate + L-Aspartate <=> ADP + Orthophosphate + 1-(5'-Phosphoribosyl)-5-amino-4-(N-succinocarboxamide)-imidazole (R04591, EC 6.3.2.6). Catalysed by phosphoribosylaminoimidazole-succinocarboxamide synthase: purC (ATTO_16900).
(9) 1-(5'-Phosphoribosyl)-5-amino-4-(N-succinocarboxamide)-imidazole <=> 1-(5'-Phosphoribosyl)-5-amino-4-imidazolecarboxamide. 1-(5'-Phosphoribosyl)-5-amino-4-(N-succinocarboxamide)-imidazole <=> Fumarate + 1-(5'-Phosphoribosyl)-5-amino-4-imidazolecarboxamide (R04559, EC 4.3.2.2). Catalysed by adenylosuccinate lyase: ATTO_16960.
(10) 1-(5'-Phosphoribosyl)-5-amino-4-imidazolecarboxamide => 1-(5'-Phosphoribosyl)-5-formamido-4-imidazolecarboxamide. 10-Formyltetrahydrofolate + 1-(5'-Phosphoribosyl)-5-amino-4-imidazolecarboxamide <=> Tetrahydrofolate + 1-(5'-Phosphoribosyl)-5-formamido-4-imidazolecarboxamide (R04560, EC 2.1.2.3). Catalysed by phosphoribosylaminoimidazolecarboxamide formyltransferase / IMP cyclohydrolase: purH (ATTO_16560).
(11) 1-(5'-Phosphoribosyl)-5-formamido-4-imidazolecarboxamide <=> IMP. IMP + H2O <=> 1-(5'-Phosphoribosyl)-5-formamido-4-imidazolecarboxamide (R01127, EC 3.5.4.10). Catalysed by phosphoribosylaminoimidazolecarboxamide formyltransferase / IMP cyclohydrolase: purH.

Guanine ribonucleotide biosynthesis, IMP => GDP,GTP (module M00050, partly present):
(1) IMP => Xanthosine 5'-phosphate. IMP + NAD+ + H2O <=> Xanthosine 5'-phosphate + NADH + H+ (R01130, EC 1.1.1.205). Catalysed by IMP dehydrogenase: ATTO_07590.
(2) Xanthosine 5'-phosphate => GMP. ATP + Xanthosine 5'-phosphate + Ammonia <=> AMP + Diphosphate + GMP (R01230, EC 6.3.5.2). Catalysed by GMP synthase (glutamine-hydrolysing): ATTO_03440. Alternatively: ATP + Xanthosine 5'-phosphate + L-Glutamine + H2O <=> AMP + Diphosphate + GMP + L-Glutamate (R01231, EC 6.3.5.2). Catalysed by GMP synthase (glutamine-hydrolysing): ATTO_03440.
(3) GMP <=> GDP. ATP + GMP <=> ADP + GDP (R00332, EC 2.7.4.8). Catalysed by guanylate kinase: gmk (ATTO_07870).
(4) GDP <=> GTP. Reaction R00330. No gene is listed for this step.

Adenine ribonucleotide biosynthesis, IMP => ADP,ATP (module M00049, partly present):
(1) IMP => N6-(1,2-Dicarboxyethyl)-AMP. GTP + IMP + L-Aspartate <=> GDP + Orthophosphate + N6-(1,2-Dicarboxyethyl)-AMP (R01135, EC 6.3.4.4). Catalysed by adenylosuccinate synthase: purA (ATTO_00230).
(2) N6-(1,2-Dicarboxyethyl)-AMP => AMP. N6-(1,2-Dicarboxyethyl)-AMP <=> Fumarate + AMP (R01083, EC 4.3.2.2). Catalysed by adenylosuccinate lyase: ATTO_16960.
(3) AMP <=> ADP. ATP + AMP <=> 2 ADP (R00127, EC 2.7.4.3). Catalysed by adenylate kinase: adk (ATTO_04980).
(4) ADP <=> ATP. Reaction R00331. No gene is listed for this step.

Further reactions:
* D-Ribose 5-phosphate => 5-Phospho-alpha-D-ribose 1-diphosphate. ATP + D-Ribose 5-phosphate <=> AMP + 5-Phospho-alpha-D-ribose 1-diphosphate (R01049, EC 2.7.6.1). Catalysed by ribose-phosphate pyrophosphokinase: prs (ATTO_05360).
* 1-(5'-Phosphoribosyl)-5-amino-4-imidazolecarboxamide <=> 5-Amino-4-imidazolecarboxyamide. 1-(5'-Phosphoribosyl)-5-amino-4-imidazolecarboxamide + Diphosphate <=> 5-Amino-4-imidazolecarboxyamide + 5-Phospho-alpha-D-ribose 1-diphosphate (R04378, EC 2.4.2.7). Catalysed by adenine phosphoribosyltransferase: apt (ATTO_08010).
* Adenine => Hypoxanthine. Adenine + H2O <=> Hypoxanthine + Ammonia (R01244, EC 3.5.4.2). Catalysed by adenine deaminase: adeC (ATTO_02840).
* Hypoxanthine => IMP. IMP + Diphosphate <=> Hypoxanthine + 5-Phospho-alpha-D-ribose 1-diphosphate (R01132, EC 2.4.2.8). Catalysed by hypoxanthine phosphoribosyltransferase: ATTO_01600.
* dAMP <=> dADP. ATP + dAMP <=> ADP + dADP (R01547, EC 2.7.4.3). Catalysed by adenylate kinase: adk.
* AMP <=> Adenine. AMP + Diphosphate <=> Adenine + 5-Phospho-alpha-D-ribose 1-diphosphate (R00190, EC 2.4.2.7). Catalysed by adenine phosphoribosyltransferase: apt.
* Xanthine => Xanthosine 5'-phosphate. Xanthosine 5'-phosphate + Diphosphate <=> Xanthine + 5-Phospho-alpha-D-ribose 1-diphosphate (R02142, EC 2.4.2.22, 2.4.2.8). Catalysed by hypoxanthine phosphoribosyltransferase: ATTO_01600; xanthine phosphoribosyltransferase: xpt (ATTO_05180).
* Carbamoyl phosphate => HCO3- + Ammonia. ATP + Ammonia + HCO3- <=> ADP + Carbamoyl phosphate + H2O (R00150, EC 2.7.2.2). Catalysed by carbamate kinase: arcC-4_1 (ATTO_03640), arcC-4_2 (ATTO_16580).
* ATP => dATP. ATP + Formate <=> dATP + CO2 + H2O (R11634, EC 1.1.98.6). Catalysed by ribonucleoside-triphosphate reductase (formate): nrdD (ATTO_10470).
* Guanine => GMP. GMP + Diphosphate <=> Guanine + 5-Phospho-alpha-D-ribose 1-diphosphate (R01229, EC 2.4.2.22, 2.4.2.8). Catalysed by hypoxanthine phosphoribosyltransferase: ATTO_01600; xanthine phosphoribosyltransferase: xpt.
* dGTP => dGMP. dGTP + H2O <=> dGMP + Diphosphate (R01855, EC 3.6.1.-). Catalysed by XTP/dITP diphosphohydrolase: ATTO_04380.
* dGMP <=> dGDP. ATP + dGMP <=> ADP + dGDP (R02090, EC 2.7.4.8). Catalysed by guanylate kinase: gmk.
* N6-Succino-2-amino-2'-deoxyadenylate => dZMP. N6-Succino-2-amino-2'-deoxyadenylate <=> dZMP + Fumarate (R12851, EC 4.3.2.2). Catalysed by adenylosuccinate lyase: ATTO_16960.
* dZMP => dZDP. dZMP + ATP <=> dZDP + ADP (R12852, EC 2.7.4.8). Catalysed by guanylate kinase: gmk.
* GTP => Guanosine 3'-diphosphate 5'-triphosphate. ATP + GTP <=> AMP + Guanosine 3'-diphosphate 5'-triphosphate (R00429, EC 2.7.6.5). Catalysed by GTP diphosphokinase / guanosine-3',5'-bis(diphosphate) 3'-diphosphatase: ATTO_12850.
* Guanosine 3',5'-bis(diphosphate) <=> GDP. Guanosine 3',5'-bis(diphosphate) + H2O <=> GDP + Diphosphate (R00336, EC 3.1.7.2). Catalysed by GTP diphosphokinase / guanosine-3',5'-bis(diphosphate) 3'-diphosphatase: ATTO_12850.
* GTP => dGTP. GTP + Formate <=> dGTP + CO2 + H2O (R11633, EC 1.1.98.6). Catalysed by ribonucleoside-triphosphate reductase (formate): nrdD.
* ITP => IMP. ITP + H2O <=> IMP + Diphosphate (R00720, EC 3.6.1.66). Catalysed by XTP/dITP diphosphohydrolase: ATTO_04380.
* alpha-D-Ribose 1-phosphate <=> D-Ribose 5-phosphate (R01057, EC 5.4.2.2). Catalysed by phosphoglucomutase: ATTO_06350.
* XTP => Xanthosine 5'-phosphate. XTP + H2O <=> Xanthosine 5'-phosphate + Diphosphate (R02720, EC 3.6.1.66). Catalysed by XTP/dITP diphosphohydrolase: ATTO_04380.
* dITP => 2'-Deoxyinosine 5'-phosphate. dITP + H2O <=> 2'-Deoxyinosine 5'-phosphate + Diphosphate (R03531, EC 3.6.1.66). Catalysed by XTP/dITP diphosphohydrolase: ATTO_04380.

Modules complete in this genome:
* PRPP biosynthesis, ribose-5P => PRPP (M00005)
